Arginine and proline metabolism in Alistipes onderdonkii ERR2230093
Subsystem of AGORA2 Alistipes onderdonkii ERR2230093, a genome-scale metabolic model of Alistipes onderdonkii ERR2230093, version 2.01. It holds 12 reactions and 12 genes.

- 5-Deoxyadenosine + H2O -> 5-deoxyribose + Adenine in the cytosol. 5-deoxyadenosine nuclosidase, no gene assigned.
- N-acetyl-L-glutamate(2-) + ATP -> N-acetyl-L-gamma-glutamyl phosphate(3-) + ADP in the cytosol. acetylglutamate kinase (EC 2.7.2.8), encoded by ERR2230093.contigs.RAST.CDS.1891.
- N(2)-acetyl-L-ornithine + Carbamoyl phosphate -> N-Acetyl-L-citrulline + phosphate in the cytosol. N-acetylornithine carbamoyltransferase (EC 2.1.3.9), encoded by ERR2230093.contigs.RAST.CDS.1892.
- N(2)-acetyl-L-ornithine + 2-Oxoglutarate <-> 2-acetamido-5-oxopentanoate + L-glutamate in the cytosol. acetylornithine transaminase (EC 2.6.1.11), encoded by ERR2230093.contigs.RAST.CDS.1893.
- ATP + L-glutamate -> ADP + L-Glutamate 5-phosphate in the cytosol. glutamate 5-kinase (EC 2.7.2.11), encoded by ERR2230093.contigs.RAST.CDS.1018.
- L-Glutamate 5-phosphate + H+ + NADPH <-> L-Glutamate 5-semialdehyde + NADP+ + phosphate in the cytosol. Glutamate-5-semialdehyde dehydrogenase, reversible (EC 1.2.1.41), encoded by ERR2230093.contigs.RAST.CDS.1017.
- L-arginine + H+ -> agmatinium(2+) + CO2 in the cytosol. arginine decarboxylase (EC 4.1.1.19), encoded by ERR2230093.contigs.RAST.CDS.1117.
- agmatinium(2+) + H2O -> Putrescine + Urea in the cytosol. agmatinase (EC 3.5.3.11), encoded by ERR2230093.contigs.RAST.CDS.2677.
- 2-Oxoglutarate + erythro-4-hydroxy-L-glutamate(1-) -> 4-hydroxy-2-oxoglutarate(2-) + L-glutamate in the cytosol. L-Erythro-4-Hydroxyglutamate:2-Oxoglutarate Aminotransferase (EC 2.6.1.1), encoded by ERR2230093.contigs.RAST.CDS.2721 or ERR2230093.contigs.RAST.CDS.1212 or ERR2230093.contigs.RAST.CDS.2479.
- Ornithine -> Ammonium + L-proline in the cytosol. ornithine cyclodeaminase (EC 4.3.1.12), encoded by ERR2230093.contigs.RAST.CDS.2609.
- NADP+ + L-proline <-> 1-Pyrroline-5-carboxylate + 2 H+ + NADPH in the cytosol. L-ProlineNADP+ 5-oxidoreductase (EC 1.5.1.2), encoded by ERR2230093.contigs.RAST.CDS.1412.
- NAD+ + L-proline -> 1-Pyrroline-5-carboxylate + 2 H+ + NADH in the cytosol. L-ProlineNAD+ 5-Oxidoreductase (EC 1.5.1.2, 1.5.99.8), encoded by ERR2230093.contigs.RAST.CDS.1412.